MapMan bin: Coenzyme metabolism > iron-sulfur cluster assembly machinery > mitochondrial ISC system > assembly phase > scaffold protein (ISU)
Species: Populus trichocarpa
Database: MapMan bin assignment (PLAZA 5.0)
Identifier: 7.11.2.1.2
Parent bin: Coenzyme metabolism > iron-sulfur cluster assembly machinery > mitochondrial ISC system > assembly phase

Genes assigned to this bin (2):
- LOC18105840 (iron-sulfur cluster assembly protein 1)
- LOC7458036 (iron-sulfur cluster assembly protein 1)
